# Vesicle trafficking > post-Golgi trafficking > target membrane fusion > membrane fusion complexes > Qa-type SNARE components > SYP1-group component

Organism: Fragaria vesca
Source: MapMan bin assignment (PLAZA 5.0)

Genes assigned to this bin (9):
FvH4_1g13020, FvH4_1g28350, FvH4_2g09080, FvH4_3g04130, FvH4_6g20460, FvH4_6g20470, FvH4_6g43430, FvH4_6g44820, FvH4_7g04270

Identifier: 22.3.5.1.1.1
Parent bin: Vesicle trafficking > post-Golgi trafficking > target membrane fusion > membrane fusion complexes > Qa-type SNARE components
